KBase model GCF_000069225.1: Cofactor and Prosthetic Group Biosynthesis
Organism: Clavibacter sepedonicus
3 reactions and 4 genes.
The model file names no subsystems; reactions are grouped by the subsystem or pathway that their identifiers have in BiGG, VMH, KEGG or MetaCyc, so a group may be only a fragment of its pathway.

reaction | equation | compartment | EC | gene rule | PMID
2C-methyl-D-erythritol 2,4 cyclodiphosphate dehydratase | NADH + H+ + 2-C-methyl-D-erythritol2-4-cyclodiphosphate → H2O + NAD + 1-Hydroxy-2-methyl-2-butenyl 4-diphosphate | cytosol | - | ispG | -
thiazole phosphate synthesis | ATP + L-Tyrosine + L-Cysteine + 1-deoxy-D-xylulose5-phosphate → H2O + CO2 + PPi + AMP + L-Alanine + 2 H+ + 4-Methyl-5--2-phosphoethyl-thiazole + 4-Hydroxy-benzylalcohol | cytosol | - | CMS_RS05235 and CMS_RS00740 and CMS_RS12520 | -
S-adenosylmethione:2-demethylmenaquinone methyltransferase | S-Adenosyl-L-methionine + 2-Demethylmenaquinone 8 → S-Adenosyl-homocysteine + H+ + Menaquinone 8 | cytosol | - | - | -

Genes: ispG, CMS_RS05235, CMS_RS00740, CMS_RS12520